Organism: Brenneria roseae subsp. americana. Proteins placed by automatic annotation (unreviewed entries).

Sub-pathway: L-valine from pyruvate
Step 1 of 4: acetolactate synthase (EC 2.2.1.6). Genes: B4923_19490 (A0A2U1TJJ1), B4923_00765 (A0A2U1U1Y6), B4923_00850 (A0A2U1U1Z9), B4923_00845 (A0A2U1U210), B4923_00770 (A0A2U1U247)
  2 pyruvate + H(+) = (2S)-2-acetolactate + CO2 [RHEA:25249]
Step 2 of 4: ketol-acid reductoisomerase (NADP(+)) (EC 1.1.1.86); ketol-acid reductoisomerase [NAD(P)(+)] (EC 1.1.1.383). Genes: ilvC (B4923_19450, A0A2U1TJM1)
  (2R)-2,3-dihydroxy-3-methylbutanoate + NADP(+) = (2S)-2-acetolactate + NADPH + H(+) [RHEA:22068]
  (2R,3R)-2,3-dihydroxy-3-methylpentanoate + NADP(+) = (S)-2-ethyl-2-hydroxy-3-oxobutanoate + NADPH + H(+) [RHEA:13493]
Step 3 of 4: dihydroxy-acid dehydratase (EC 4.2.1.9). Genes: ilvD (B4923_19475, A0A2U1TJH8)
  (2R,3R)-2,3-dihydroxy-3-methylpentanoate = (S)-3-methyl-2-oxopentanoate + H2O [RHEA:27694]
  (2R)-2,3-dihydroxy-3-methylbutanoate = 3-methyl-2-oxobutanoate + H2O [RHEA:24809]
Step 4 of 4: branched-chain-amino-acid transaminase (EC 2.6.1.42). Genes: ilvE (B4923_19480, A0A2U1TJK4)
  L-valine + 2-oxoglutarate = 3-methyl-2-oxobutanoate + L-glutamate [RHEA:24813]
  L-leucine + 2-oxoglutarate = 4-methyl-2-oxopentanoate + L-glutamate [RHEA:18321]
  L-isoleucine + 2-oxoglutarate = (S)-3-methyl-2-oxopentanoate + L-glutamate [RHEA:24801]

Pathway: L-valine biosynthesis (amino-acid biosynthesis) in Brenneria roseae subsp. americana.
